Organism: Utricularia gibba
Source: MapMan bin assignment (PLAZA 5.0)

Component (7):
unitig_22.g6790, unitig_747.g22051, unitig_52.g17675, unitig_37.g12024, unitig_52.g17674, unitig_22.g6697, unitig_0.g2394

Component Sec24 (2):
unitig_22.g5273 unitig_61.g26202

MapMan bin: Vesicle trafficking > ER export trafficking > Coat protein II (COPII) coatomer machinery > coat protein complex > Sec23/24 cargo adaptor subcomplex
Identifier: 22.1.1.1.3
Parent bin: Vesicle trafficking > ER export trafficking > Coat protein II (COPII) coatomer machinery > coat protein complex
Child terms with annotated genes: Vesicle trafficking > ER export trafficking > Coat protein II (COPII) coatomer machinery > coat protein complex > Sec23/24 cargo adaptor subcomplex > component Sec23 (7); Vesicle trafficking > ER export trafficking > Coat protein II (COPII) coatomer machinery > coat protein complex > Sec23/24 cargo adaptor subcomplex > component Sec24 (2)
